Organism: Lupinus albus
Source: MapMan bin assignment (PLAZA 5.0)

Genes assigned to this bin (2):
- Lalb_Chr00c21g0405841
- Lalb_Chr00c24g0407011

MapMan bin: Cellular respiration > oxidative phosphorylation > ATP synthase complex > membrane MF0 subcomplex > subunit b
Identifier: 2.4.6.1.2
Parent bin: Cellular respiration > oxidative phosphorylation > ATP synthase complex > membrane MF0 subcomplex
